Glycolysis / Gluconeogenesis - Diachasma alloeum
KEGG pathway dam00010
Organism: Diachasma alloeum (Eukaryotes > Animals > Insects > Hymenoptera)
The steps and any description are KEGG's general ones. This genome's genes are matched to them by orthology.
Class: Metabolism > Carbohydrate metabolism

Glycolysis is the process of converting glucose into pyruvate and generating small amounts of ATP (energy) and NADH (reducing power). It is a central pathway that produces important precursor metabolites: six-carbon compounds of glucose-6P and fructose-6P and three-carbon compounds of glycerone-P, glyceraldehyde-3P, glycerate-3P, phosphoenolpyruvate, and pyruvate. Acetyl-CoA, another important precursor metabolite, is produced by oxidative decarboxylation of pyruvate. When the enzyme genes of this pathway are examined in completely sequenced genomes, the reaction steps of three-carbon compounds from glycerone-P to pyruvate form a conserved core module, which is found in almost all organisms and which sometimes contains operon structures in bacterial genomes. Gluconeogenesis is a synthesis pathway of glucose from noncarbohydrate precursors. It is essentially a reversal of glycolysis with minor variations of alternative paths.

## Glycolysis (Embden-Meyerhof pathway), glucose => pyruvate (module M00001, complete in this genome)
(1) alpha-D-Glucose => alpha-D-Glucose 6-phosphate. ATP + alpha-D-Glucose <=> ADP + alpha-D-Glucose 6-phosphate (R01786, EC 2.7.1.1). Catalysed by hexokinase: Hex-A (107043924), 107037358. Alternatively: alpha-D-Glucose + ADP <=> alpha-D-Glucose 6-phosphate + AMP (R09085, EC 2.7.1.147). Catalysed by ADP-dependent glucokinase: 107036336.
(2) alpha-D-Glucose 6-phosphate <=> D-Fructose 6-phosphate (R13199, EC 5.3.1.9). Catalysed by glucose-6-phosphate isomerase: Pgi (107041881).
(3) D-Fructose 6-phosphate => D-Fructose 1,6-bisphosphate. ATP + D-Fructose 6-phosphate <=> ADP + D-Fructose 1,6-bisphosphate (R00756, EC 2.7.1.11). Catalysed by 6-phosphofructokinase 1: Pfk (107042204).
(4) D-Fructose 1,6-bisphosphate <=> Glycerone phosphate + D-Glyceraldehyde 3-phosphate (R01068, EC 4.1.2.13). Catalysed by fructose-bisphosphate aldolase, class I: Ald1 (107042657).
(5) Glycerone phosphate <=> D-Glyceraldehyde 3-phosphate. D-Glyceraldehyde 3-phosphate <=> Glycerone phosphate (R01015, EC 5.3.1.1). Catalysed by triosephosphate isomerase (TIM): Tpi (107041011).
(6) D-Glyceraldehyde 3-phosphate <=> 3-Phospho-D-glyceroyl phosphate. D-Glyceraldehyde 3-phosphate + Orthophosphate + NAD+ <=> 3-Phospho-D-glyceroyl phosphate + NADH + H+ (R01061, EC 1.2.1.12). Catalysed by glyceraldehyde 3-phosphate dehydrogenase (phosphorylating): 107037567, 107037604.
(7) 3-Phospho-D-glyceroyl phosphate <=> 3-Phospho-D-glycerate. ATP + 3-Phospho-D-glycerate <=> ADP + 3-Phospho-D-glyceroyl phosphate (R01512, EC 2.7.2.3). Catalysed by phosphoglycerate kinase: Pgk (107039874).
(8) 3-Phospho-D-glycerate <=> 2-Phospho-D-glycerate. 2-Phospho-D-glycerate <=> 3-Phospho-D-glycerate (R01518, EC 5.4.2.11). Catalysed by 2,3-bisphosphoglycerate-dependent phosphoglycerate mutase: Pglym78 (107037160).
(9) 2-Phospho-D-glycerate <=> Phosphoenolpyruvate. 2-Phospho-D-glycerate <=> Phosphoenolpyruvate + H2O (R00658, EC 4.2.1.11). Catalysed by enolase 1/2/3: 107047276, Eno (107041446).
(10) Phosphoenolpyruvate => Pyruvate. ATP + Pyruvate <=> ADP + Phosphoenolpyruvate (R00200, EC 2.7.1.40). Catalysed by pyruvate kinase: 107041899, 107045790.

## Gluconeogenesis, oxaloacetate => fructose-6P (module M00003, complete in this genome)
(1) Oxaloacetate => Phosphoenolpyruvate. GTP + Oxaloacetate <=> GDP + Phosphoenolpyruvate + CO2 (R00431, EC 4.1.1.32). Catalysed by phosphoenolpyruvate carboxykinase (GTP): 107047487. Alternatively: ITP + Oxaloacetate <=> IDP + Phosphoenolpyruvate + CO2 (R00726, EC 4.1.1.32). Catalysed by phosphoenolpyruvate carboxykinase (GTP): 107047487.
(2) Phosphoenolpyruvate <=> 2-Phospho-D-glycerate. Reaction R00658 (107047276, Eno), as in step 9 of module M00001.
(3) 2-Phospho-D-glycerate <=> 3-Phospho-D-glycerate. Reaction R01518 (Pglym78), as in step 8 of module M00001.
(4) 3-Phospho-D-glycerate <=> 3-Phospho-D-glyceroyl phosphate. Reaction R01512 (Pgk), as in step 7 of module M00001.
(5) 3-Phospho-D-glyceroyl phosphate <=> D-Glyceraldehyde 3-phosphate. Reaction R01061 (107037567, 107037604), as in step 6 of module M00001.
(6) D-Glyceraldehyde 3-phosphate <=> Glycerone phosphate. Reaction R01015 (Tpi), as in step 5 of module M00001.
(7) Glycerone phosphate + D-Glyceraldehyde 3-phosphate <=> D-Fructose 1,6-bisphosphate. Reaction R01068 (Ald1), as in step 4 of module M00001.
(8) D-Fructose 1,6-bisphosphate => D-Fructose 6-phosphate. D-Fructose 1,6-bisphosphate + H2O <=> D-Fructose 6-phosphate + Orthophosphate (R00762, EC 3.1.3.11). Catalysed by fructose-1,6-bisphosphatase I: fbp (107044263).

## Pyruvate oxidation, pyruvate => acetyl-CoA (module M00307, complete in this genome)
(1) Pyruvate + Thiamin diphosphate => 2-(alpha-Hydroxyethyl)thiamine diphosphate. Pyruvate + Thiamin diphosphate <=> 2-(alpha-Hydroxyethyl)thiamine diphosphate + CO2 (R00014, EC 1.2.4.1). Catalysed by pyruvate dehydrogenase E1 component subunit alpha: 107043212, 107044662; pyruvate dehydrogenase E1 component subunit beta: Pdhb (107038002).
(2) 2-(alpha-Hydroxyethyl)thiamine diphosphate + Enzyme N6-(lipoyl)lysine <=> [Dihydrolipoyllysine-residue acetyltransferase] S-acetyldihydrolipoyllysine + Thiamin diphosphate (R03270, EC 1.2.4.1). Catalysed by pyruvate dehydrogenase E1 component subunit alpha: 107043212, 107044662; pyruvate dehydrogenase E1 component subunit beta: Pdhb.
(3) [Dihydrolipoyllysine-residue acetyltransferase] S-acetyldihydrolipoyllysine <=> Acetyl-CoA + Enzyme N6-(dihydrolipoyl)lysine. Acetyl-CoA + Enzyme N6-(dihydrolipoyl)lysine <=> CoA + [Dihydrolipoyllysine-residue acetyltransferase] S-acetyldihydrolipoyllysine (R02569, EC 2.3.1.12). Catalysed by pyruvate dehydrogenase E2 component (dihydrolipoyllysine-residue acetyltransferase): muc (107042801), 107038328.
- Alternative to steps 1-3: Pyruvate => Acetyl-CoA. Pyruvate + CoA + NAD+ <=> Acetyl-CoA + CO2 + NADH + H+ (R00209, EC 1.2.1.104). Catalysed by pyruvate dehydrogenase E1 component subunit alpha: 107043212, 107044662; pyruvate dehydrogenase E1 component subunit beta: Pdhb; dihydrolipoyl dehydrogenase: 107035693; pyruvate dehydrogenase E2 component (dihydrolipoyllysine-residue acetyltransferase): muc, 107038328.
(4) Enzyme N6-(dihydrolipoyl)lysine <=> Enzyme N6-(lipoyl)lysine. Enzyme N6-(dihydrolipoyl)lysine + NAD+ <=> Enzyme N6-(lipoyl)lysine + NADH + H+ (R07618, EC 1.8.1.4). Catalysed by dihydrolipoyl dehydrogenase: 107035693.

## Further reactions
- alpha-D-Glucose <=> beta-D-Glucose (R01602, EC 5.1.3.3). Catalysed by aldose 1-epimerase: 107036771, 107039851, 107040417.
- beta-D-Glucose => beta-D-Glucose 6-phosphate. ATP + beta-D-Glucose <=> ADP + beta-D-Glucose 6-phosphate (R01600, EC 2.7.1.1). Catalysed by hexokinase: Hex-A, 107037358.
- beta-D-Glucose <=> beta-D-Glucose 6-phosphate. beta-D-Glucose + ADP <=> beta-D-Glucose 6-phosphate + AMP (R09086, EC 2.7.1.147). Catalysed by ADP-dependent glucokinase: 107036336.
- alpha-D-Glucose 6-phosphate <=> beta-D-Glucose 6-phosphate (R02739, EC 5.1.3.15, 5.3.1.9). Catalysed by glucose-6-phosphate 1-epimerase: 107037138; glucose-6-phosphate isomerase: Pgi.
- alpha-D-Glucose 6-phosphate <=> beta-D-Fructose 6-phosphate (R02740, EC 5.3.1.9). Catalysed by glucose-6-phosphate isomerase: Pgi.
- 2,3-Bisphospho-D-glycerate => 2-Phospho-D-glycerate. 2,3-Bisphospho-D-glycerate + H2O <=> 2-Phospho-D-glycerate + Orthophosphate (R09532, EC 3.1.3.80). Catalysed by multiple inositol-polyphosphate phosphatase / 2,3-bisphosphoglycerate 3-phosphatase: Mipp2 (107043735), 107037664, 107037682.
- Acetate => Acetyl-CoA. ATP + Acetate + CoA <=> AMP + Diphosphate + Acetyl-CoA (R00235, EC 6.2.1.1). Catalysed by acetyl-CoA synthetase: AcCoAS (107047246).
- Acetaldehyde <=> Acetate. Acetaldehyde + NAD+ + H2O <=> Acetate + NADH + H+ (R00710, EC 1.2.1.3). Catalysed by aldehyde dehydrogenase (NAD+): 107036768, 107036769, Aldh (107037815); aldehyde dehydrogenase family 7 member A1: Aldh7A1 (107037433).
- Acetaldehyde <=> Acetate. Acetaldehyde + NADP+ + H2O <=> Acetate + NADPH + H+ (R00711, EC 1.2.1.5). Catalysed by aldehyde dehydrogenase (NAD(P)+): Aldh-III (107041818).
- (S)-Lactate <=> Pyruvate. (S)-Lactate + NAD+ <=> Pyruvate + NADH + H+ (R00703, EC 1.1.1.27). Catalysed by L-lactate dehydrogenase: 107045267, 107045268, 107048464, 107048465.
- Ethanol <=> Acetaldehyde. Ethanol + NADP+ <=> Acetaldehyde + NADPH + H+ (R00746, EC 1.1.1.2). Catalysed by alcohol dehydrogenase (NADP+): 107042989, 107036035, 107044346.
- Ethanol <=> Acetaldehyde. Ethanol + NAD+ <=> Acetaldehyde + NADH + H+ (R00754, EC 1.1.1.1). Catalysed by S-(hydroxymethyl)glutathione dehydrogenase / alcohol dehydrogenase: Fdh (107042709).
- D-Glucose 1-phosphate <=> alpha-D-Glucose 6-phosphate (R00959, EC 5.4.2.2). Catalysed by phosphoglucomutase: Pgm1 (107040989); phosphoglucomutase / phosphopentomutase: Pgm2a (107048169).

## Compounds on the reference map, across all species
Pyruvate; Acetyl-CoA; D-Glucose; Acetate; Oxaloacetate; Thiamin diphosphate; Phosphoenolpyruvate; Acetaldehyde; D-Fructose 6-phosphate; D-Glucose 1-phosphate; Glycerone phosphate; D-Glyceraldehyde 3-phosphate; (S)-Lactate; 3-Phospho-D-glycerate; beta-D-Glucose; 3-Phospho-D-glyceroyl phosphate; alpha-D-Glucose; D-Fructose 1,6-bisphosphate; Ethanol; 2-Phospho-D-glycerate; alpha-D-Glucose 6-phosphate; 2,3-Bisphospho-D-glycerate; beta-D-Glucose 6-phosphate; Salicin; 2-(alpha-Hydroxyethyl)thiamine diphosphate; Arbutin; Arbutin 6-phosphate; Salicin 6-phosphate; Enzyme N6-(lipoyl)lysine; Enzyme N6-(dihydrolipoyl)lysine; [Dihydrolipoyllysine-residue acetyltransferase] S-acetyldihydrolipoyllysine

## Modules complete in this genome
- Glycolysis, core module involving three-carbon compounds (M00002)
- Gluconeogenesis, oxaloacetate => fructose-6P (M00003)
- Glycolysis (Embden-Meyerhof pathway), glucose => pyruvate (M00001)
- Pyruvate oxidation, pyruvate => acetyl-CoA (M00307)

## Related pathways
- Citrate cycle (TCA cycle); Pentose phosphate pathway; Starch and sucrose metabolism; Pyruvate metabolism; Propanoate metabolism
